Carbon fixation in photosynthetic organisms - Flavobacterium oryzagri
KEGG pathway flk00710
Organism: Flavobacterium oryzagri (Prokaryotes > Bacteria > Bacteroidota > Flavobacterium)
Derived from the reference map by orthology, which does not show that the pathway is active here.
Only part of this genome's gene assignments is listed here.
Class: Metabolism > Energy metabolism

Reactions
D-Glyceraldehyde 3-phosphate <=> Glycerone phosphate (R01015, EC 5.3.1.1). Catalysed by triosephosphate isomerase (TIM): tpiA (SCB73_15035).
